Organism: Carpinus fangiana
Source: MapMan bin assignment (PLAZA 5.0)

Subgroup 1 (2):
Cfa003121, Cfa016181

Subgroup 2 (1):
Cfa000250

Subgroup 3 (14):
Cfa003990, Cfa003991, Cfa004002, Cfa015613, Cfa018517, Cfa018518, Cfa018519, Cfa018521, Cfa020906, Cfa020933, Cfa020936, Cfa020937, Cfa020938, Cfa020939

Subgroup 4 (3):
Cfa006145 Cfa006353 Cfa021505

MapMan bin: Lipid metabolism > lipid degradation > phospholipase activities > phospholipase A2 activities
Identifier: 5.7.2.2
Parent bin: Lipid metabolism > lipid degradation > phospholipase activities
Child terms with annotated genes: Lipid metabolism > lipid degradation > phospholipase activities > phospholipase A2 activities > phospholipase A2 (sPLA2) (2); Lipid metabolism > lipid degradation > phospholipase activities > phospholipase A2 activities > phospholipase A2 (pPLA2-I) (1); Lipid metabolism > lipid degradation > phospholipase activities > phospholipase A2 activities > phospholipase A2 (pPLA2-II) (14); Lipid metabolism > lipid degradation > phospholipase activities > phospholipase A2 activities > phospholipase A2 (pPLA2-III) (3)
